Organism: Amycolatopsis acidicola. Proteins placed by automatic annotation (unreviewed entries).

Sub-pathway: IMP from hypoxanthine
Step 1 of 1: hypoxanthine phosphoribosyltransferase (EC 2.4.2.8). Genes: hpt (FPZ12_030915, A0A5N0UWA2)
  IMP + diphosphate = hypoxanthine + 5-phospho-alpha-D-ribose 1-diphosphate [RHEA:17973]
  GMP + diphosphate = guanine + 5-phospho-alpha-D-ribose 1-diphosphate [RHEA:25424]

Pathway: IMP biosynthesis via salvage pathway (purine metabolism) in Amycolatopsis acidicola.
